A KEGG organism pathway
Organism: Neopusillimonas aestuarii (Prokaryotes > Bacteria > Betaproteobacteria > Neopusillimonas)
The steps and any description are KEGG's general ones. This genome's genes are matched to them by orthology.
Only part of this genome's gene assignments is listed here.

## Reactions
Propenoyl-CoA <=> 3-Hydroxypropionyl-CoA. 3-Hydroxypropionyl-CoA <=> Propenoyl-CoA + H2O (R03045, EC 4.2.1.17). Catalysed by enoyl-CoA hydratase: G9Q38_00125, G9Q38_09975.
beta-Alanine => Pantothenate. ATP + (R)-Pantoate + beta-Alanine <=> AMP + Diphosphate + Pantothenate (R02473, EC 6.3.2.1). Catalysed by pantoate--beta-alanine ligase: G9Q38_05675.
L-Aspartate => beta-Alanine. L-Aspartate <=> beta-Alanine + CO2 (R00489, EC 4.1.1.11, 4.1.1.15). Catalysed by aspartate 1-decarboxylase: G9Q38_08505; glutamate decarboxylase: G9Q38_00835.
3-Aminopropanal => beta-Alanine. 3-Aminopropanal + NAD+ + H2O <=> beta-Alanine + NADH + H+ (R00904, EC 1.2.1.3). Catalysed by aldehyde dehydrogenase (NAD+): G9Q38_01380.
4-Aminobutyraldehyde => 4-Aminobutanoate. 4-Aminobutyraldehyde + NAD+ + H2O <=> 4-Aminobutanoate + NADH + H+ (R02549, EC 1.2.1.3). Catalysed by aldehyde dehydrogenase (NAD+): G9Q38_01380.

Name of this pathway: beta-Alanine metabolism - Neopusillimonas aestuarii
KEGG pathway pud00410
Class: Metabolism > Metabolism of other amino acids
